# Glycolysis / Gluconeogenesis - Streptomyces drozdowiczii
KEGG pathway sdrz00010
Organism: Streptomyces drozdowiczii (Prokaryotes > Bacteria > Actinomycetota > Streptomyces)
The steps and any description are KEGG's general ones. This genome's genes are matched to them by orthology.
Class: Metabolism > Carbohydrate metabolism

Glycolysis is the process of converting glucose into pyruvate and generating small amounts of ATP (energy) and NADH (reducing power). It is a central pathway that produces important precursor metabolites: six-carbon compounds of glucose-6P and fructose-6P and three-carbon compounds of glycerone-P, glyceraldehyde-3P, glycerate-3P, phosphoenolpyruvate, and pyruvate. Acetyl-CoA, another important precursor metabolite, is produced by oxidative decarboxylation of pyruvate. When the enzyme genes of this pathway are examined in completely sequenced genomes, the reaction steps of three-carbon compounds from glycerone-P to pyruvate form a conserved core module, which is found in almost all organisms and which sometimes contains operon structures in bacterial genomes. Gluconeogenesis is a synthesis pathway of glucose from noncarbohydrate precursors. It is essentially a reversal of glycolysis with minor variations of alternative paths.

## Glycolysis (Embden-Meyerhof pathway), glucose => pyruvate (module M00001, complete in this genome)
(1) alpha-D-Glucose => alpha-D-Glucose 6-phosphate. ATP + alpha-D-Glucose <=> ADP + alpha-D-Glucose 6-phosphate (R01786, EC 2.7.1.2). Catalysed by glucokinase: NEH16_04770, NEH16_14270, NEH16_23495, NEH16_28540. Alternatively: Polyphosphate + alpha-D-Glucose <=> Polyphosphate + alpha-D-Glucose 6-phosphate (R02189, EC 2.7.1.63). Catalysed by polyphosphate glucokinase: NEH16_11110.
(2) alpha-D-Glucose 6-phosphate <=> D-Fructose 6-phosphate (R13199, EC 5.3.1.9). Catalysed by glucose-6-phosphate isomerase: pgi (NEH16_24480).
(3) D-Fructose 6-phosphate => D-Fructose 1,6-bisphosphate. ATP + D-Fructose 6-phosphate <=> ADP + D-Fructose 1,6-bisphosphate (R00756, EC 2.7.1.11). Catalysed by ATP-dependent phosphofructokinase / diphosphate-dependent phosphofructokinase: NEH16_09365, NEH16_27795.
(4) D-Fructose 1,6-bisphosphate <=> Glycerone phosphate + D-Glyceraldehyde 3-phosphate (R01068, EC 4.1.2.13). Catalysed by fructose-bisphosphate aldolase, class II: NEH16_14285, fbaA (NEH16_16850).
(5) Glycerone phosphate <=> D-Glyceraldehyde 3-phosphate. D-Glyceraldehyde 3-phosphate <=> Glycerone phosphate (R01015, EC 5.3.1.1). Catalysed by triosephosphate isomerase (TIM): tpiA (NEH16_24465).
(6) D-Glyceraldehyde 3-phosphate <=> 3-Phospho-D-glyceroyl phosphate. D-Glyceraldehyde 3-phosphate + Orthophosphate + NAD+ <=> 3-Phospho-D-glyceroyl phosphate + NADH + H+ (R01061, EC 1.2.1.12). Catalysed by glyceraldehyde 3-phosphate dehydrogenase (phosphorylating): NEH16_03090, gap (NEH16_24455), gap (NEH16_26210).
(7) 3-Phospho-D-glyceroyl phosphate <=> 3-Phospho-D-glycerate. ATP + 3-Phospho-D-glycerate <=> ADP + 3-Phospho-D-glyceroyl phosphate (R01512, EC 2.7.2.3). Catalysed by phosphoglycerate kinase: NEH16_24460.
(8) 3-Phospho-D-glycerate <=> 2-Phospho-D-glycerate. 2-Phospho-D-glycerate <=> 3-Phospho-D-glycerate (R01518, EC 5.4.2.11). Catalysed by 2,3-bisphosphoglycerate-dependent phosphoglycerate mutase: NEH16_14460.
(9) 2-Phospho-D-glycerate <=> Phosphoenolpyruvate. 2-Phospho-D-glycerate <=> Phosphoenolpyruvate + H2O (R00658, EC 4.2.1.11). Catalysed by enolase 1/2/3: eno (NEH16_16275), eno (NEH16_19155).
(10) Phosphoenolpyruvate => Pyruvate. ATP + Pyruvate <=> ADP + Phosphoenolpyruvate (R00200, EC 2.7.1.40). Catalysed by pyruvate kinase: pyk (NEH16_09380), pyk (NEH16_24155).

## Gluconeogenesis, oxaloacetate => fructose-6P (module M00003, complete in this genome)
(1) Oxaloacetate => Phosphoenolpyruvate. GTP + Oxaloacetate <=> GDP + Phosphoenolpyruvate + CO2 (R00431, EC 4.1.1.32). Catalysed by phosphoenolpyruvate carboxykinase (GTP): NEH16_11485. Alternatively: ITP + Oxaloacetate <=> IDP + Phosphoenolpyruvate + CO2 (R00726, EC 4.1.1.32). Catalysed by phosphoenolpyruvate carboxykinase (GTP): NEH16_11485.
(2) Phosphoenolpyruvate <=> 2-Phospho-D-glycerate. Reaction R00658 (eno), as in step 9 of module M00001.
(3) 2-Phospho-D-glycerate <=> 3-Phospho-D-glycerate. Reaction R01518 (NEH16_14460), as in step 8 of module M00001.
(4) 3-Phospho-D-glycerate <=> 3-Phospho-D-glyceroyl phosphate. Reaction R01512 (NEH16_24460), as in step 7 of module M00001.
(5) 3-Phospho-D-glyceroyl phosphate <=> D-Glyceraldehyde 3-phosphate. Reaction R01061 (NEH16_03090, gap), as in step 6 of module M00001.
(6) D-Glyceraldehyde 3-phosphate <=> Glycerone phosphate. Reaction R01015 (tpiA), as in step 5 of module M00001.
(7) Glycerone phosphate + D-Glyceraldehyde 3-phosphate <=> D-Fructose 1,6-bisphosphate. Reaction R01068 (NEH16_14285, fbaA), as in step 4 of module M00001.
(8) D-Fructose 1,6-bisphosphate => D-Fructose 6-phosphate. D-Fructose 1,6-bisphosphate + H2O <=> D-Fructose 6-phosphate + Orthophosphate (R00762, EC 3.1.3.11). Catalysed by fructose-1,6-bisphosphatase II: glpX (NEH16_11145).

## Pyruvate oxidation, pyruvate => acetyl-CoA (module M00307, complete in this genome)
(1) Pyruvate + Thiamin diphosphate => 2-(alpha-Hydroxyethyl)thiamine diphosphate. Pyruvate + Thiamin diphosphate <=> 2-(alpha-Hydroxyethyl)thiamine diphosphate + CO2 (R00014, EC 1.2.4.1). Catalysed by pyruvate dehydrogenase E1 component: NEH16_02140, aceE (NEH16_22170), aceE (NEH16_23200).
(2) 2-(alpha-Hydroxyethyl)thiamine diphosphate + Enzyme N6-(lipoyl)lysine <=> [Dihydrolipoyllysine-residue acetyltransferase] S-acetyldihydrolipoyllysine + Thiamin diphosphate (R03270, EC 1.2.4.1). Catalysed by pyruvate dehydrogenase E1 component: NEH16_02140, aceE.
(3) [Dihydrolipoyllysine-residue acetyltransferase] S-acetyldihydrolipoyllysine <=> Acetyl-CoA + Enzyme N6-(dihydrolipoyl)lysine. Acetyl-CoA + Enzyme N6-(dihydrolipoyl)lysine <=> CoA + [Dihydrolipoyllysine-residue acetyltransferase] S-acetyldihydrolipoyllysine (R02569, EC 2.3.1.12). Catalysed by pyruvate dehydrogenase E2 component (dihydrolipoyllysine-residue acetyltransferase): sucB (NEH16_23210).
Alternative to steps 1-3: Pyruvate => Acetyl-CoA. Pyruvate + CoA + NAD+ <=> Acetyl-CoA + CO2 + NADH + H+ (R00209, EC 1.2.1.104). Catalysed by pyruvate dehydrogenase E1 component: NEH16_02140, aceE; dihydrolipoyl dehydrogenase: lpdA (NEH16_23215); pyruvate dehydrogenase E2 component (dihydrolipoyllysine-residue acetyltransferase): sucB. Alternatively: 2 Reduced ferredoxin + Acetyl-CoA + CO2 + 2 H+ <=> 2 Oxidized ferredoxin + Pyruvate + CoA (R01196, EC 1.2.7.11). Catalysed by 2-oxoglutarate/2-oxoacid ferredoxin oxidoreductase subunit alpha: NEH16_13040; 2-oxoglutarate/2-oxoacid ferredoxin oxidoreductase subunit beta: NEH16_13045, NEH16_31495.
(4) Enzyme N6-(dihydrolipoyl)lysine <=> Enzyme N6-(lipoyl)lysine. Enzyme N6-(dihydrolipoyl)lysine + NAD+ <=> Enzyme N6-(lipoyl)lysine + NADH + H+ (R07618, EC 1.8.1.4). Catalysed by dihydrolipoyl dehydrogenase: lpdA.

## Further reactions
alpha-D-Glucose <=> beta-D-Glucose (R01602, EC 5.1.3.3). Catalysed by aldose 1-epimerase: NEH16_16840, NEH16_22060, NEH16_28445.
beta-D-Glucose => beta-D-Glucose 6-phosphate. ATP + beta-D-Glucose <=> ADP + beta-D-Glucose 6-phosphate (R01600, EC 2.7.1.2). Catalysed by glucokinase: NEH16_04770, NEH16_14270, NEH16_23495, NEH16_28540.
beta-D-Glucose => beta-D-Glucose 6-phosphate. Polyphosphate + beta-D-Glucose <=> Polyphosphate + beta-D-Glucose 6-phosphate (R02187, EC 2.7.1.63). Catalysed by polyphosphate glucokinase: NEH16_11110.
alpha-D-Glucose 6-phosphate <=> beta-D-Glucose 6-phosphate (R02739, EC 5.3.1.9). Catalysed by glucose-6-phosphate isomerase: pgi.
alpha-D-Glucose 6-phosphate <=> beta-D-Fructose 6-phosphate (R02740, EC 5.3.1.9). Catalysed by glucose-6-phosphate isomerase: pgi.
D-Fructose 6-phosphate <=> D-Fructose 1,6-bisphosphate. Diphosphate + D-Fructose 6-phosphate <=> Orthophosphate + D-Fructose 1,6-bisphosphate (R00764, EC 2.7.1.90). Catalysed by ATP-dependent phosphofructokinase / diphosphate-dependent phosphofructokinase: NEH16_09365, NEH16_27795.
Pyruvate <=> Phosphoenolpyruvate. ATP + Pyruvate + Orthophosphate <=> AMP + Phosphoenolpyruvate + Diphosphate (R00206, EC 2.7.9.1). Catalysed by pyruvate, orthophosphate dikinase: ppdK (NEH16_21860).
Acetate => Acetyl-CoA. ATP + Acetate + CoA <=> AMP + Diphosphate + Acetyl-CoA (R00235, EC 6.2.1.1). Catalysed by acetyl-CoA synthetase: NEH16_05110, acs (NEH16_17120).
Acetaldehyde <=> Acetate. Acetaldehyde + NAD+ + H2O <=> Acetate + NADH + H+ (R00710, EC 1.2.1.3). Catalysed by aldehyde dehydrogenase (NAD+): NEH16_11715, NEH16_17470, NEH16_25480.
Ethanol <=> Acetaldehyde. Ethanol + NAD+ <=> Acetaldehyde + NADH + H+ (R00754, EC 1.1.1.1). Catalysed by S-(hydroxymethyl)glutathione dehydrogenase / alcohol dehydrogenase: NEH16_25485; alcohol dehydrogenase, propanol-preferring: NEH16_29170.
D-Glucose 1-phosphate => alpha-D-Glucose. D-Glucose 1-phosphate + H2O <=> alpha-D-Glucose + Orthophosphate (R00947, EC 3.1.3.10). Catalysed by glucose-1-phosphatase: NEH16_03135.
D-Glucose => alpha-D-Glucose 6-phosphate. Protein N(pi)-phospho-L-histidine + D-Glucose <=> Protein histidine + alpha-D-Glucose 6-phosphate (R02738, EC 2.7.1.199). Catalysed by sugar PTS system EIIA component: NEH16_27115.
Salicin => Salicin 6-phosphate. Protein N(pi)-phospho-L-histidine + Salicin <=> Protein histidine + Salicin 6-phosphate (R04394, EC 2.7.1.-). Catalysed by sugar PTS system EIIA component: NEH16_27115.
Salicin 6-phosphate => beta-D-Glucose 6-phosphate. Salicin 6-phosphate + H2O <=> Salicyl alcohol + beta-D-Glucose 6-phosphate (R05134, EC 3.2.1.86). Catalysed by 6-phospho-beta-glucosidase: NEH16_03760, NEH16_21155.
Arbutin => Arbutin 6-phosphate. Protein N(pi)-phospho-L-histidine + Arbutin <=> Protein histidine + Arbutin 6-phosphate (R05132, EC 2.7.1.-). Catalysed by sugar PTS system EIIA component: NEH16_27115.
Arbutin 6-phosphate => beta-D-Glucose 6-phosphate. Arbutin 6-phosphate + H2O <=> Hydroquinone + beta-D-Glucose 6-phosphate (R05133, EC 3.2.1.86). Catalysed by 6-phospho-beta-glucosidase: NEH16_03760, NEH16_21155.

## Modules complete in this genome
Glycolysis, core module involving three-carbon compounds (M00002)
Gluconeogenesis, oxaloacetate => fructose-6P (M00003)
Glycolysis (Embden-Meyerhof pathway), glucose => pyruvate (M00001)
Pyruvate oxidation, pyruvate => acetyl-CoA (M00307)
